A KEGG organism pathway
Organism: Phascolarctos cinereus (koala) (Eukaryotes > Animals > Mammals > other Metatheria)
Derived from the reference map by orthology, which does not show that the pathway is active here.

Genes:
- POLD1 (110197745): DNA polymerase delta catalytic subunit isoform X1 [K02327; EC 2.7.7.7]
- POLD2 (110206576): DNA polymerase delta subunit 2 [K02328]
- SSBP1 (110216284): single-stranded DNA-binding protein, mitochondrial [K03111]
- POLD3 (110210582): DNA polymerase delta subunit 3 isoform X1 [K03504]
- POLD4 (110195491): DNA polymerase delta subunit 4 [K03505]
- PCNA (110207637): proliferating cell nuclear antigen [K04802]
- RPA1 (110222125): replication protein A 70 kDa DNA-binding subunit isoform X1 [K07466]
- MLH1 (110203093): DNA mismatch repair protein Mlh1 isoform X1 [K08734]
- MSH2 (110218513): DNA mismatch repair protein Msh2 [K08735]
- MSH3 (110222556): LOW QUALITY PROTEIN: DNA mismatch repair protein Msh3 [K08736]
- MSH6 (110218568): DNA mismatch repair protein Msh6 [K08737]
- MLH3 (110208319): LOW QUALITY PROTEIN: DNA mismatch repair protein Mlh3 [K08739]
- RPA2 (110206163): replication protein A 32 kDa subunit isoform X1 [K10739]
- RPA3 (110217600): replication protein A 14 kDa subunit [K10740]
- EXO1 (110205467): exonuclease 1 [K10746; EC 3.1.-.-]
- LIG1 (110220175): DNA ligase 1 [K10747; EC 6.5.1.1, 6.5.1.6, 6.5.1.7]
- RFC1 (110211955): replication factor C subunit 1 isoform X1 [K10754]
- RFC4 (110204762): replication factor C subunit 4 [K10755]
- RFC2 (110221284): replication factor C subunit 2 [K10755]
- RFC3 (110215618): replication factor C subunit 3 [K10756]
- RFC5 (110222769): replication factor C subunit 5 [K10756]
- PMS2 (110193460): mismatch repair endonuclease PMS2 isoform X1 [K10858]

Name of this pathway: Mismatch repair - Phascolarctos cinereus (koala)
KEGG pathway pcw03430
Class: Genetic Information Processing > Replication and repair
